Solute transport > carrier-mediated transport > APC superfamily > APC family
Oryza brachyantha, MapMan bin assignment (PLAZA 5.0)

Identifier: 24.2.3.5
Parent bin: Solute transport > carrier-mediated transport > APC superfamily
Child terms with annotated genes: Solute transport > carrier-mediated transport > APC superfamily > APC family > amino acid transporter (LAT) (4); Solute transport > carrier-mediated transport > APC superfamily > APC family > cationic amino acid transporter (CAT) (8); Solute transport > carrier-mediated transport > APC superfamily > APC family > gamma-aminobutyric acid transporter (GABP) (7)

Solute transport > carrier-mediated transport > APC superfamily > APC family > amino acid transporter (LAT) (4):
OB12G23820 OB03G28420 OB08G14110 OB02G36280

Solute transport > carrier-mediated transport > APC superfamily > APC family > cationic amino acid transporter (CAT) (8):
- OB01G16970
- OB03G35610
- LOC102715466 (cationic amino acid transporter 1-like)
- OB10G18480
- OB11G12880
- LOC102706452 (cationic amino acid transporter 9, chloroplastic)
- LOC102722732 (cationic amino acid transporter 2, vacuolar-like)
- OB12G25350

Solute transport > carrier-mediated transport > APC superfamily > APC family > gamma-aminobutyric acid transporter (GABP) (7):
- LOC102704924 (amino-acid permease BAT1 homolog)
- LOC102705768 (amino-acid permease BAT1 homolog)
- LOC102706055 (amino-acid permease BAT1 homolog)
- OB01G52750
- OB01G52760
- OB04G20440
- OB09G16390
